Organism: Phoenix dactylifera. Proteins placed by automatic annotation (unreviewed entries).

Member: serine C-palmitoyltransferase (EC 2.3.1.50). Genes: LOC103695554 (A0A8B7BEM0), LOC103708072 (A0A8B7C3Q7), LOC120111969 (A0A8B9AJG0)
  L-serine + hexadecanoyl-CoA + H(+) = 3-oxosphinganine + CO2 + CoA [RHEA:14761]
Other members. Genes: LOC103712463 (A0A8B7CE55), LOC103714461 (A0A8B7CIH8)

Pathway: sphingolipid metabolism (lipid metabolism) in Phoenix dactylifera.
